Organism: Punica granatum
Source: MapMan bin assignment (PLAZA 5.0)

Genes assigned to this bin (1):
- PGR044G1796

MapMan bin: Cellular respiration > oxidative phosphorylation > NADH dehydrogenase complex > module N (electron input) > component NQO2
Identifier: 2.4.1.1.2
Parent bin: Cellular respiration > oxidative phosphorylation > NADH dehydrogenase complex > module N (electron input)
